Organism: Nocardioides euryhalodurans. Proteins placed by automatic annotation (unreviewed entries).

Sub-pathway: malonate and urea from uracil
Step 2 of 3: barbiturase (EC 3.5.2.1). Genes: EXE57_06140 (A0A4P7GIT1)
  barbiturate + H2O = 3-oxo-3-ureidopropanoate [RHEA:18653]

Pathway: uracil degradation via oxidative pathway (pyrimidine metabolism) in Nocardioides euryhalodurans.
